Organism: Citrus clementina
Source: MapMan bin assignment (PLAZA 5.0)

Genes assigned to this bin (2):
- Ciclev10030375m.g
- LOC18035511 (uncharacterized LOC18035511)

MapMan bin: Multi-process regulation > calcium-dependent signalling > SnRK2-interacting calcium sensor activities > SCS-clade calcium sensor
Identifier: 27.7.3.1
Parent bin: Multi-process regulation > calcium-dependent signalling > SnRK2-interacting calcium sensor activities
